TCA cycle, glyoxylate bypass in Streptomyces coelicolor A3 2 CFB NBC 0001

Genome GCF_008931305.1 (Actinomycetota); 2 of 2 orthologous groups present.

- AceA, Isocitrate lyase (COG2224; EC 4.1.3.1): FQ762_RS04925 (WP_011027491.1, 426 aa)
  D-threo-isocitrate = glyoxylate + succinate
- AceB, Malate synthase (COG2225; EC 2.3.3.9): FQ762_RS04930 (WP_011027492.1, 530 aa), FQ762_RS32280 (WP_011030763.1, 540 aa)
  glyoxylate + acetyl-CoA + H2O = (S)-malate + CoA + H(+)
